Target: Mgat2
Organism: Mus musculus (translated from human by orthology)
Evidence: text mining, prediction, high-throughput screens or automatic expansion of pathway diagrams; not curated as such by hand
Identifier: Q921V5
Protein name: Alpha-1,6-mannosyl-glycoprotein 2-beta-N-acetylglucosaminyltransferase

Text-mined or predicted regulation:
1. Transcription factors without a cited paper, each regulates transcription of Mgat2: Ctcf, Hnf4a [PAZAR, DoRothEA confidence D]; E2f4 [ARACNe-GTEx, PAZAR, DoRothEA confidence D]; Irf3 [ReMap, DoRothEA confidence D]